KBase model GCF_000011205.1: genome-scale metabolic model of Sulfurisphaera tokodaii str. 7

The model has 833 reactions, 850 metabolites and 437 genes. Metabolites by compartment: cytosol 795, extracellular space 55.
The model file names no subsystems; reactions are grouped by the subsystem or pathway that their identifiers have in BiGG, VMH, KEGG or MetaCyc, so a group may be only a fragment of its pathway.

Subsystems (reactions, genes):
- Reactions with no subsystem: 162, 82
- Exchange and demand reactions: 58, 0
- Transport: 40, 28
- Purine metabolism: 38, 29
- Pyrimidine metabolism: 30, 24
- Porphyrin and chlorophyll metabolism: 30, 17
- Fatty acid elongation: 19, 10
- Phenylalanine, tyrosine and tryptophan biosynthesis: 18, 16
- Lipopolysaccharide biosynthesis: 18, 0
- Glycine, serine and threonine metabolism: 16, 23
- Glycerophospholipid metabolism: 15, 2
- Glycolysis / Gluconeogenesis: 15, 30
- Arginine and proline metabolism: 14, 12
- Pentose phosphate pathway: 13, 13
- Alanine, aspartate and glutamate metabolism: 12, 12
- Oxidative Phosphorylation: 12, 15
- Nicotinate and nicotinamide metabolism: 12, 11
- Fatty acid biosynthesis: 12, 8
- Pantothenate and CoA biosynthesis: 11, 6
- Cysteine and methionine metabolism: 11, 10
- Ubiquinone and other terpenoid-quinone biosynthesis: 11, 2
- Histidine metabolism: 10, 9
- Terpenoid backbone biosynthesis: 10, 5
- Folate biosynthesis: 10, 2
- Lipopolysaccharide Biosynthesis / Recycling: 10, 0
- Riboflavin metabolism: 9, 4
- Propanoate metabolism: 9, 11
- Valine, leucine and isoleucine degradation: 9, 12
- Lysine biosynthesis: 9, 4
- Citrate cycle (TCA cycle): 8, 8
- Valine, leucine and isoleucine biosynthesis: 8, 6
- Amino sugar and nucleotide sugar metabolism: 8, 5
- Transport, Inner Membrane: 7, 6
- Streptomycin biosynthesis: 6, 7
- Thiamine metabolism: 6, 4
- Starch and sucrose metabolism: 5, 3
- Inorganic Ion Transport and Metabolism: 5, 2
- Fatty Acid Degradation: 5, 13
- Peptidoglycan biosynthesis: 5, 5
- Cofactor and Prosthetic Group Biosynthesis: 5, 2
- beta-Alanine metabolism: 4, 7
- Alternate Carbon Metabolism: 4, 4
- Sulfur metabolism: 4, 2
- Pyruvate metabolism: 4, 7
- L-lysine biosynthesis V: 4, 4
- Glyoxylate and dicarboxylate metabolism: 4, 4
- One carbon pool by folate: 4, 0
- Phenylalanine metabolism: 3, 5
- Fructose and mannose metabolism: 3, 3
- Inositol phosphate metabolism: 3, 3
- Methane metabolism: 3, 7
- Fatty acid synthesis: 3, 0
- D-Glutamine and D-glutamate metabolism: 3, 0
- Nitrogen metabolism: 2, 1
- Threonine and Lysine Metabolism: 2, 1
- superpathway of chorismate metabolism: 2, 1
- Lysine degradation: 2, 5
- Tyrosine metabolism: 2, 2
- Citric Acid Cycle: 2, 3
- Glutathione metabolism: 2, 5
- adenosylcobalamin biosynthesis II (aerobic): 2, 1
- aerobic respiration I (cytochrome c): 2, 4
- Vitamin B6 metabolism: 2, 4
- long-chain fatty acid activation: 2, 3
- Valine, leucine, and isoleucine metabolism: 2, 3
- Transport, extracellular: 2, 2
- Caffeine metabolism: 2, 0
- Lipid A-core biosynthesis (E. coli K-12): 2, 0
- Fatty Acid Metabolism: 2, 0
- Biosynthesis of siderophore group nonribosomal peptides: 1, 1
- Benzoate degradation: 1, 2
- (aminomethyl)phosphonate degradation: 1, 1
- Cysteine Metabolism: 1, 1
- Transport, Vacuolar: 1, 0
- Purine and Pyrimidine Biosynthesis: 1, 2
- Cyanoamino acid metabolism: 1, 1
- Peptidoglycan Metabolism: 1, 3
- Aminobenzoate degradation: 1, 1
- Synthesis and degradation of ketone bodies: 1, 1
- Pentose and glucuronate interconversions: 1, 1
- 1,3-propanediol biosynthesis (engineered): 1, 2
- Lipoic acid metabolism: 1, 3
- superoxide radicals degradation: 1, 1
- Galactose metabolism: 1, 1
- Oxidoreduction of electron transfer metabolites: 1, 9
- Alanine and Aspartate Metabolism: 1, 1
- Lipids: 1, 3
- Biotin metabolism: 1, 1
- Butanoate metabolism: 1, 3
- enterobacterial common antigen biosynthesis: 1, 1
- pyruvate fermentation to hexanol (engineered): 1, 3
- Carbon fixation in photosynthetic organisms: 1, 2
- Methionine and cysteine metabolism: 1, 1
- Central Metabolism: 1, 4
- Carbon fixation pathways in prokaryotes: 1, 3
- Glycerolipid metabolism: 1, 8
- Styrene degradation: 1, 1
- superpathway of histidine, purine, and pyrimidine biosynthesis: 1, 2
- Tryptophan metabolism: 1, 1
- superpathway of purine nucleotides de novo biosynthesis II: 1, 1
- beta-alanine biosynthesis II: 1, 1
- Fatty acid activation: 1, 3
- Nucleotide Metabolism: 1, 0
- heptadecane biosynthesis: 1, 0
- Teichoic acid biosynthesis: 1, 0
- L-lysine biosynthesis I: 1, 0
- Toluene degradation: 1, 0
- D-Alanine metabolism: 1, 0
- Channel-type facilitator: 1, 0
- Tropane, piperidine and pyridine alkaloid biosynthesis: 1, 0
- L-leucine degradation I: 1, 0
- Chloroalkane and chloroalkene degradation: 1, 0
- superpathway of (Kdo)2-lipid A biosynthesis: 1, 0

Biomass reaction GramNegativeBiomass auto biomass: 35.5403 H2O + 40.1102 ATP + 0.00309647 NAD + 0.00309647 NADP + 0.00309647 CoA + 0.00309647 FAD + 0.00309647 Pyridoxal phosphate + 0.00309647 S-Adenosyl-L-methionine + 0.219088 L-Glutamate + 0.00309647 Heme + 0.00309647 Mn2+ + 0.50987 Glycine + 0.00309647 Zn2+ + 0.427934 L-Alanine + 0.135407 GTP + 0.285438 L-Lysine + 0.200831 L-Aspartate + 0.00309647 GSH + 0.00309647 Sulfate + 0.246697 L-Arginine + 0.0841036 CTP + 0.219088 L-Glutamine + 0.179456 L-Serine + 0.00309647 TPP + 0.00309647 Cu2+ + 0.127801 L-Methionine + 0.0908319 UTP + 0.00309647 Ca2+ + 0.0472019 L-Tryptophan + 0.154519 L-Phenylalanine + 0.120677 L-Tyrosine + 0.0761465 L-Cysteine + 0.00309647 Tetrahydrofolate + 0.00309647 Cl- + 0.375389 L-Leucine + 0.0215356 dATP + 0.00309647 Putrescine + 0.0792636 L-Histidine + 0.184355 L-Proline + 0.200831 L-Asparagine + 0.00309647 Co2+ + 0.352233 L-Valine + 0.211073 L-Threonine + 0.00309647 Calomide + 0.00309647 10-Formyltetrahydrofolate + 0.00309647 K+ + 0.00309647 Riboflavin + 0.0105114 dGTP + 0.00309647 Mg + 0.00309647 Spermidine + 0.241799 L-Isoleucine + 0.00309647 5-Methyltetrahydrofolate + 0.0105114 dCTP + 0.0215356 TTP + 0.00309647 Siroheme + 0.0250106 Bactoprenyl diphosphate + 0.00309647 Fe2+ + 0.00309647 fe3 + 0.00309647 ACP + 0.00309647 2-Demethylmenaquinone 8 + 0.0250106 core oligosaccharide lipid A + 0.00309647 Menaquinone 8 + 0.010648 phosphatidylethanolamine dioctadecanoyl + 0.010648 Phosphatidylglycerol dioctadecanoyl + 0.00309647 Ubiquinone-8 + 0.0250106 Peptidoglycan polymer (n subunits) + 0.010648 Diisoheptadecanoylphosphatidylethanolamine + 0.010648 Dianteisoheptadecanoylphosphatidylethanolamine + 0.010648 Diisoheptadecanoylphosphatidylglycerol + 0.010648 Dianteisoheptadecanoylphosphatidylglycerol + 0.010648 Stearoylcardiolipin (B. subtilis) + 0.010648 Isoheptadecanoylcardiolipin (B. subtilis) + 0.010648 Anteisoheptadecanoylcardiolipin (B. subtilis) + Protein biosynthesis + DNA replication + RNA transcription => 40 ADP + 39.9969 Phosphate + 0.484612 PPi + 40 H+ + 0.00309647 Dimethylbenzimidazole + 0.00309647 Cobinamide + Biomass + 0.00309647 apo-ACP + 0.0250106 Peptidoglycan polymer (n-1 subunits)